Organism: Leptospira dzoumogneensis. Proteins placed by automatic annotation (unreviewed entries).

Sub-pathway: iminoaspartate from L-aspartate (oxidase route)
Step 1 of 1: L-aspartate oxidase (EC 1.4.3.16). Genes: EHR06_00400 (A0A4Z1ALA0)
  L-aspartate + O2 = iminosuccinate + H2O2 [RHEA:25876]

Sub-pathway: quinolinate from iminoaspartate
Step 1 of 1: quinolinate synthase (EC 2.5.1.72). Genes: nadA (EHR06_03135, A0A4Z1ARX9)
  iminosuccinate + dihydroxyacetone phosphate = quinolinate + phosphate + 2 H2O + H(+) [RHEA:25888]

Sub-pathway: nicotinate D-ribonucleotide from quinolinate
Step 1 of 1: nicotinate-nucleotide diphosphorylase (carboxylating) (EC 2.4.2.19). Genes: nadC (EHR06_09715, A0A4Z1AUM8)
  nicotinate beta-D-ribonucleotide + CO2 + diphosphate = quinolinate + 5-phospho-alpha-D-ribose 1-diphosphate + 2 H(+) [RHEA:12733]

Sub-pathway: deamido-NAD(+) from nicotinate D-ribonucleotide
Step 1 of 1: nicotinate-nucleotide adenylyltransferase (EC 2.7.7.18). Genes: nadD (EHR06_17950, A0A4Z1AFE1)
  nicotinate beta-D-ribonucleotide + ATP + H(+) = deamido-NAD(+) + diphosphate [RHEA:22860]

Sub-pathway: NAD(+) from deamido-NAD(+) (L-Gln route)
Step 1 of 1: NAD(+) synthase (glutamine-hydrolyzing) (EC 6.3.5.1). Genes: nadE (EHR06_07430, A0A4Z1ANP3)
  deamido-NAD(+) + L-glutamine + ATP + H2O = L-glutamate + AMP + diphosphate + NAD(+) + H(+) [RHEA:24384]

Pathway: NAD(+) biosynthesis (cofactor biosynthesis) in Leptospira dzoumogneensis.
